# Vradi06g08210 targets

Organism: Vigna radiata
Source: PlantRegMap
Method: promoter scan with the factor's binding motif, no further support

Genes with the motif in their promoter (361):
Vradi01g08030 Vradi07g30290 Vradi05g01320 Vradi05g14580 Vradi11g07350 Vradi08g13070 Vradi07g13200 Vradi0372s00010 Vradi11g05490 Vradi06g11050 Vradi0086s00620 Vradi07g04210 Vradi05g13200 Vradi05g12240 Vradi0208s00110 Vradi02g06390 Vradi08g18060 Vradi05g03630 Vradi0450s00040 Vradi0086s00120 Vradi0267s00130 Vradi0238s00170 Vradi05g10750 Vradi09g08350 Vradi02g08720
Vradi07g15660 Vradi02g11900 Vradi07g25660 Vradi08g11920 Vradi07g07700 Vradi03g07490 Vradi07g09360 Vradi01g05290 Vradi01g08670 Vradi01g05580 Vradi03g10190 Vradi0247s00100 Vradi09g04600 Vradi01g05260 Vradi06g00970 Vradi0147s00140 Vradi05g05360 Vradi0198s00060 Vradi0083s00610 Vradi11g10040 Vradi11g04000 Vradi05g23090 Vradi11g09800 Vradi10g03830 Vradi10g13540
Vradi05g04520 Vradi07g26600 Vradi0007s01270 Vradi09g06090 Vradi06g02280 Vradi09g01580 Vradi08g06520 Vradi10g02500 Vradi0228s00230 Vradi07g12660 Vradi08g01370 Vradi06g14530 Vradi07g22930 Vradi0239s00090 Vradi03g00020 Vradi06g10330 Vradi10g09540 Vradi0133s00350 Vradi09g07950 Vradi10g00420 Vradi0158s00600 Vradi08g10420 Vradi0315s00020 Vradi05g20140 Vradi08g09680
Vradi11g09480 Vradi05g17380 Vradi02g01340 Vradi03g02940 Vradi08g08000 Vradi11g12200 Vradi0100s00520 Vradi0007s02560 Vradi10g06640 Vradi0169s00230 Vradi08g19130 Vradi10g06380 Vradi0436s00020 Vradi07g08190 Vradi06g13720 Vradi03g08030 Vradi0294s00060 Vradi0234s00230 Vradi07g30390 Vradi0506s00020 Vradi0007s02150 Vradi07g11070 Vradi07g16850 Vradi11g04790 Vradi05g20830
Vradi0184s00010 Vradi0146s00020 Vradi05g08240 Vradi01g10130 Vradi07g18250 Vradi07g00900 Vradi01g05210 Vradi09g04170 Vradi11g07890 Vradi09g06860 Vradi0294s00080 Vradi0133s00300 Vradi06g04110 Vradi06g02720 Vradi07g20490 Vradi0253s00110 Vradi03g06960 Vradi10g05490 Vradi0100s00390 Vradi08g22010 Vradi0007s02590 Vradi02g06510 Vradi02g13900 Vradi07g06500 Vradi02g06080
Vradi08g19280 Vradi01g08550 Vradi02g09950 Vradi10g11930 Vradi05g11040 Vradi02g07360 Vradi10g13240 Vradi07g22700 Vradi01g00790 Vradi05g13210 Vradi03g04940 Vradi0070s00380 Vradi09g01890 Vradi11g05810 Vradi0406s00030 Vradi05g18720 Vradi07g13040 Vradi08g02540 Vradi06g01690 Vradi03g08490 Vradi0048s00050 Vradi05g12440 Vradi03g04930 Vradi0169s00060 Vradi02g10700
Vradi02g02300 Vradi03g06080 Vradi04g08910 Vradi09g03050 Vradi04g08160 Vradi08g09300 Vradi0486s00010 Vradi11g12110 Vradi0133s00060 Vradi01g02720 Vradi08g06140 Vradi01g04490 Vradi07g10960 Vradi05g17730 Vradi0073s00270 Vradi02g04720 Vradi0349s00040 Vradi11g09600 Vradi03g02670 Vradi09g02920 Vradi10g02190 Vradi0453s00010 Vradi06g01040 Vradi01g01210 Vradi09g00060
Vradi06g14770 Vradi0007s00360 Vradi04g05500 Vradi0194s00280 Vradi0270s00040 Vradi08g01230 Vradi0007s00560 Vradi06g07910 Vradi0161s00530 Vradi05g17600 Vradi0251s00070 Vradi07g28060 Vradi08g01770 Vradi09g01860 Vradi0137s00100 Vradi01g01060 Vradi09g02250 Vradi0146s00180 Vradi09g08380 Vradi07g26270 Vradi02g03910 Vradi0403s00070 Vradi0100s00450 Vradi0390s00070 Vradi11g10000
Vradi04g08010 Vradi07g23530 Vradi01g07410 Vradi01g00170 Vradi04g04950 Vradi07g01130 Vradi0158s00460 Vradi07g07990 Vradi07g07190 Vradi03g05980 Vradi08g19660 Vradi06g02790 Vradi07g17110 Vradi02g12640 Vradi07g20570 Vradi06g05570 Vradi0208s00120 Vradi0373s00100 Vradi10g03990 Vradi06g11080 Vradi07g03800 Vradi07g08680 Vradi11g13400 Vradi02g00200 Vradi0223s00070
Vradi07g25740 Vradi04g08660 Vradi02g05990 Vradi0161s00140 Vradi0239s00030 Vradi01g04550 Vradi07g19460 Vradi0043s00390 Vradi02g04080 Vradi0169s00240 Vradi02g07050 Vradi05g00440 Vradi05g10680 Vradi07g27030 Vradi05g19400 Vradi07g11620 Vradi0252s00060 Vradi08g14380 Vradi08g18250 Vradi08g12280 Vradi02g07830 Vradi09g05480 Vradi07g23050 Vradi11g09950 Vradi0315s00140
Vradi11g09350 Vradi0158s00220 Vradi07g29590 Vradi11g12190 Vradi0264s00150 Vradi11g13230 Vradi02g10300 Vradi07g19440 Vradi08g13680 Vradi0253s00240 Vradi0261s00110 Vradi08g21470 Vradi03g09990 Vradi07g26490 Vradi04g11430 Vradi0129s00160 Vradi06g12860 Vradi07g25200 Vradi02g13240 Vradi04g01190 Vradi06g03630 Vradi07g05360 Vradi0086s00390 Vradi0424s00020 Vradi07g07620
Vradi09g02490 Vradi10g11430 Vradi0023s00440 Vradi0043s00100 Vradi07g21270 Vradi09g02270 Vradi08g14280 Vradi10g01790 Vradi03g03530 Vradi01g06990 Vradi10g06360 Vradi02g06360 Vradi0914s00010 Vradi05g01150 Vradi05g04380 Vradi05g00530 Vradi0131s00120 Vradi0184s00020 Vradi01g07420 Vradi05g09600 Vradi0183s00040 Vradi0230s00030 Vradi02g10220 Vradi01g06670 Vradi0384s00030
Vradi06g10310 Vradi0007s01140 Vradi07g03560 Vradi01g03340 Vradi01g13770 Vradi10g09310 Vradi0086s00700 Vradi01g07500 Vradi07g15240 Vradi0086s00310 Vradi07g00060 Vradi01g01360 Vradi01g04200 Vradi06g13650 Vradi10g00460 Vradi07g31450 Vradi02g12650 Vradi08g09590 Vradi06g05370 Vradi08g16970 Vradi05g00030 Vradi07g07720 Vradi0194s00340 Vradi0170s00130 Vradi11g10200
Vradi09g08170 Vradi10g12190 Vradi07g16110 Vradi08g21900 Vradi04g07940 Vradi02g06430 Vradi0403s00010 Vradi07g19650 Vradi02g07890 Vradi02g01590 Vradi10g02710 Vradi07g00540 Vradi05g16730 Vradi11g02990 Vradi01g06270 Vradi02g06870 Vradi11g01800 Vradi02g08280 Vradi07g18920 Vradi01g03950 Vradi01g06030 Vradi06g04610 Vradi07g16970 Vradi11g01920 Vradi0179s00170
Vradi10g09800 Vradi0234s00010 Vradi08g12300 Vradi06g07150 Vradi07g29950 Vradi0337s00040 Vradi09g00700 Vradi01g08290 Vradi01g05320 Vradi04g00750 Vradi09g05970
